Organism: Oropetium thomaeum
Source: PlantRegMap
Method: promoter scan with the factor's binding motif, no further support

Genes with the motif in their promoter (147):
Oropetium_20150105_18220, Oropetium_20150105_09022, Oropetium_20150105_19923, Oropetium_20150105_09975, Oropetium_20150105_00162, Oropetium_20150105_19057, Oropetium_20150105_09650, Oropetium_20150105_10433, Oropetium_20150105_10623, Oropetium_20150105_08111, Oropetium_20150105_09924, Oropetium_20150105_23488, Oropetium_20150105_19427, Oropetium_20150105_03554, Oropetium_20150105_21275, Oropetium_20150105_27692, Oropetium_20150105_08444, Oropetium_20150105_05896, Oropetium_20150105_14791, Oropetium_20150105_17549, Oropetium_20150105_14767, Oropetium_20150105_24258, Oropetium_20150105_23021, Oropetium_20150105_27022, Oropetium_20150105_12307,
Oropetium_20150105_16155, Oropetium_20150105_13104, Oropetium_20150105_01576, Oropetium_20150105_19165, Oropetium_20150105_11831, Oropetium_20150105_15136, Oropetium_20150105_24053, Oropetium_20150105_22664, Oropetium_20150105_20638, Oropetium_20150105_25472, Oropetium_20150105_22290, Oropetium_20150105_05651, Oropetium_20150105_27619, Oropetium_20150105_20401, Oropetium_20150105_11034, Oropetium_20150105_12235, Oropetium_20150105_07686, Oropetium_20150105_25581, Oropetium_20150105_03746, Oropetium_20150105_27443, Oropetium_20150105_18028, Oropetium_20150105_05266, Oropetium_20150105_27832, Oropetium_20150105_11268, Oropetium_20150105_19460,
Oropetium_20150105_12014, Oropetium_20150105_23294, Oropetium_20150105_16541, Oropetium_20150105_09569, Oropetium_20150105_18354, Oropetium_20150105_04118, Oropetium_20150105_18479, Oropetium_20150105_25933, Oropetium_20150105_03918, Oropetium_20150105_10202, Oropetium_20150105_26563, Oropetium_20150105_11380, Oropetium_20150105_15980, Oropetium_20150105_13495, Oropetium_20150105_23571, Oropetium_20150105_05517, Oropetium_20150105_24568, Oropetium_20150105_16054, Oropetium_20150105_24591, Oropetium_20150105_11756, Oropetium_20150105_17221, Oropetium_20150105_05062, Oropetium_20150105_21191, Oropetium_20150105_18532, Oropetium_20150105_26939,
Oropetium_20150105_09649, Oropetium_20150105_13025, Oropetium_20150105_23299, Oropetium_20150105_16530, Oropetium_20150105_27717, Oropetium_20150105_06444, Oropetium_20150105_26614, Oropetium_20150105_17726, Oropetium_20150105_09605, Oropetium_20150105_02256, Oropetium_20150105_23570, Oropetium_20150105_26296, Oropetium_20150105_01571, Oropetium_20150105_18150, Oropetium_20150105_20475, Oropetium_20150105_25429, Oropetium_20150105_07073, Oropetium_20150105_13308, Oropetium_20150105_22842, Oropetium_20150105_20286, Oropetium_20150105_23791, Oropetium_20150105_14061, Oropetium_20150105_09448, Oropetium_20150105_27914, Oropetium_20150105_10538,
Oropetium_20150105_18068, Oropetium_20150105_24941, Oropetium_20150105_07076, Oropetium_20150105_24896, Oropetium_20150105_03275, Oropetium_20150105_06212, Oropetium_20150105_22965, Oropetium_20150105_04493, Oropetium_20150105_02516, Oropetium_20150105_12195, Oropetium_20150105_07841, Oropetium_20150105_22556, Oropetium_20150105_25829, Oropetium_20150105_16055, Oropetium_20150105_08272, Oropetium_20150105_20532, Oropetium_20150105_07710, Oropetium_20150105_06384, Oropetium_20150105_16531, Oropetium_20150105_22329, Oropetium_20150105_10610, Oropetium_20150105_27278, Oropetium_20150105_00178, Oropetium_20150105_03688, Oropetium_20150105_24412,
Oropetium_20150105_10374, Oropetium_20150105_14020, Oropetium_20150105_13875, Oropetium_20150105_23105, Oropetium_20150105_16791, Oropetium_20150105_01251, Oropetium_20150105_06131, Oropetium_20150105_24505, Oropetium_20150105_10930, Oropetium_20150105_18618, Oropetium_20150105_26938, Oropetium_20150105_19975, Oropetium_20150105_17439, Oropetium_20150105_13584, Oropetium_20150105_09293, Oropetium_20150105_01458, Oropetium_20150105_04384, Oropetium_20150105_00269, Oropetium_20150105_16890, Oropetium_20150105_06924, Oropetium_20150105_20591, Oropetium_20150105_10137

Regulon: Oropetium_20150105_21830 targets
